RNA biosynthesis > transcriptional regulation > B3  transcription factor superfamily > transcription factor (REM)
Dioscorea dumetorum, MapMan bin assignment (PLAZA 5.0)

Identifier: 15.5.5.2
Parent bin: RNA biosynthesis > transcriptional regulation > B3  transcription factor superfamily

Genes assigned to this bin (6):
DDU272G0329, DDU314G0233, DDU330G0009, DDU477G0275, DDU482G0141, DDU613G0787
